Organism: Wenzhouxiangella sediminis. Proteins placed by automatic annotation (unreviewed entries).

Sub-pathway: L-homocysteine from S-adenosyl-L-homocysteine
Step 1 of 1: adenosylhomocysteinase (EC 3.13.2.1). Genes: ahcY (DZC52_01090, A0A3E1KCI5)
  S-adenosyl-L-homocysteine + H2O = L-homocysteine + adenosine [RHEA:21708]

Pathway: L-homocysteine biosynthesis (amino-acid biosynthesis) in Wenzhouxiangella sediminis.
